L-homocysteine biosynthesis in Micromonospora pallida

Class: Amino-acid biosynthesis. Proteins placed by automatic annotation (unreviewed entries).

Sub-pathway: L-homocysteine from S-adenosyl-L-homocysteine
Step 1 of 1: adenosylhomocysteinase (EC 3.13.2.1). Genes: ahcY (GA0074692_4062, A0A1C6T0F6)
  S-adenosyl-L-homocysteine + H2O = L-homocysteine + adenosine [RHEA:21708]
